Organism: Domibacillus epiphyticus. Proteins placed by automatic annotation (unreviewed entries).

Member: tRNA (guanine(46)-N(7))-methyltransferase (EC 2.1.1.33). Genes: trmB (BTO28_05610, A0A1V2A9C5)
  guanosine(46) in tRNA + S-adenosyl-L-methionine = N(7)-methylguanosine(46) in tRNA + S-adenosyl-L-homocysteine [RHEA:42708]

Pathway: N(7)-methylguanine-tRNA biosynthesis (trna modification) in Domibacillus epiphyticus.
